Ureaplasma parvum hebnu3h04

Carbohydrate-active enzymes of this genome, by CAZy family (locus or protein name [GenBank protein]).
Taxonomy ID: 134821
Lineage: cellular organisms; Bacteria; Bacillati; Mycoplasmatota; Mycoplasmoidales; Mycoplasmoidaceae; Ureaplasma
GlycosylTransferases (GT) in 1 proteins

GT2
  CEG38_02405 [ASD24735.1]